Thiamine metabolism - Methanocaldococcus bathoardescens
KEGG pathway mjh00730
Organism: Methanocaldococcus bathoardescens (Prokaryotes > Archaea > Methanobacteriota > Methanocaldococcus)
Derived from the reference map by orthology, which does not show that the pathway is active here.
Class: Metabolism > Metabolism of cofactors and vitamins

[Thiamine biosynthesis, archaea, AIR (+ NAD+) => TMP/TPP (module M00896, complete in this genome)]
1) Glycine + NAD+ => ADP-5-ethyl-4-methylthiazole-2-carboxylate. NAD+ + Glycine + Hydrogen sulfide <=> Nicotinamide + ADP-5-ethyl-4-methylthiazole-2-carboxylate + 3 H2O (R12026, EC 2.4.2.59). Catalysed by sulfide-dependent adenosine diphosphate thiazole synthase: JH146_0825.
2) ADP-5-ethyl-4-methylthiazole-2-carboxylate => 2-(2-Carboxy-4-methylthiazol-5-yl)ethyl phosphate. Reaction R10711. No gene is listed for this step.
3) New starting compound: Aminoimidazole ribotide => 4-Amino-2-methyl-5-(phosphooxymethyl)pyrimidine. Aminoimidazole ribotide + S-Adenosyl-L-methionine <=> 4-Amino-2-methyl-5-(phosphooxymethyl)pyrimidine + 5'-Deoxyadenosine + L-Methionine + Formate + CO (R03472, EC 4.1.99.17). Catalysed by phosphomethylpyrimidine synthase: JH146_0917.
4) 4-Amino-2-methyl-5-(phosphooxymethyl)pyrimidine => 4-Amino-5-hydroxymethyl-2-methylpyrimidine diphosphate. ATP + 4-Amino-2-methyl-5-(phosphooxymethyl)pyrimidine <=> ADP + 4-Amino-5-hydroxymethyl-2-methylpyrimidine diphosphate (R04509, EC 2.7.4.7). Catalysed by hydroxymethylpyrimidine kinase / phosphomethylpyrimidine kinase / thiamine-phosphate diphosphorylase: JH146_1565.
5) 4-Amino-5-hydroxymethyl-2-methylpyrimidine diphosphate + 2-(2-Carboxy-4-methylthiazol-5-yl)ethyl phosphate => Thiamin monophosphate. 4-Amino-5-hydroxymethyl-2-methylpyrimidine diphosphate + 2-(2-Carboxy-4-methylthiazol-5-yl)ethyl phosphate <=> Thiamin monophosphate + Diphosphate + CO2 (R10712, EC 2.5.1.3). Catalysed by hydroxymethylpyrimidine kinase / phosphomethylpyrimidine kinase / thiamine-phosphate diphosphorylase: JH146_1565.
6) Thiamin monophosphate => Thiamin diphosphate. ATP + Thiamin monophosphate <=> ADP + Thiamin diphosphate (R00617, EC 2.7.4.16). Catalysed by thiamine-monophosphate kinase: JH146_1532.

[Thiamine salvage pathway, HMP/HET => TMP (module M00899, partly present)]
1) 5-(2-Hydroxyethyl)-4-methylthiazole => 4-Methyl-5-(2-phosphooxyethyl)thiazole. Reaction R04448. No gene is listed for this step.
2) New starting compound: 4-Amino-5-hydroxymethyl-2-methylpyrimidine => 4-Amino-2-methyl-5-(phosphooxymethyl)pyrimidine. ATP + 4-Amino-5-hydroxymethyl-2-methylpyrimidine <=> ADP + 4-Amino-2-methyl-5-(phosphooxymethyl)pyrimidine (R03471, EC 2.7.1.49). Catalysed by hydroxymethylpyrimidine kinase / phosphomethylpyrimidine kinase / thiamine-phosphate diphosphorylase: JH146_1565.
3) 4-Amino-2-methyl-5-(phosphooxymethyl)pyrimidine => 4-Amino-5-hydroxymethyl-2-methylpyrimidine diphosphate. Reaction R04509 (JH146_1565), as in step 4 of module M00896.
4) 4-Amino-5-hydroxymethyl-2-methylpyrimidine diphosphate + 4-Methyl-5-(2-phosphooxyethyl)thiazole => Thiamin monophosphate. 4-Amino-5-hydroxymethyl-2-methylpyrimidine diphosphate + 4-Methyl-5-(2-phosphooxyethyl)thiazole <=> Diphosphate + Thiamin monophosphate (R03223, EC 2.5.1.3). Catalysed by hydroxymethylpyrimidine kinase / phosphomethylpyrimidine kinase / thiamine-phosphate diphosphorylase: JH146_1565.

[Further reactions]
* Adenylyl-[sulfur-carrier protein] => Thiocarboxy-[sulfur-carrier protein]. [Enzyme]-S-sulfanylcysteine + Adenylyl-[sulfur-carrier protein] + Reduced acceptor <=> AMP + Thiocarboxy-[sulfur-carrier protein] + [Enzyme]-cysteine + Acceptor (R07461, EC 2.8.1.4). Catalysed by tRNA uracil 4-sulfurtransferase: JH146_1296.
* Thiamin diphosphate => Thiamin monophosphate. Thiamin diphosphate + H2O <=> Thiamin monophosphate + Orthophosphate (R00615, EC 3.6.1.15). Catalysed by nucleoside-triphosphatase: JH146_0115.
* Thiamin diphosphate => Thiamin triphosphate. Thiamin diphosphate + ADP <=> Thiamin triphosphate + AMP (R11319, EC 2.7.4.3). Catalysed by adenylate kinase: JH146_1395.

[Modules complete in this genome]
* Thiamine biosynthesis, archaea, AIR (+ NAD+) => TMP/TPP (M00896)
